AGORA2 Lactobacillus johnsonii ERR2221205: Respiration
Organism: Lactobacillus johnsonii ERR2221205
7 reactions and 10 genes.
Reactions are grouped by the subsystem they have in other AGORA2 strains.

reaction | equation | compartment | EC | gene rule | PMID
ATP synthase (four protons for one ATP) | ADP [cytoplasm] + 4 proton [extracellular] + hydrogenphosphate [cytoplasm] -> ATP [cytoplasm] + Water [cytoplasm] + 3 proton [cytoplasm] | several | 3.6.3.14 | unknown gene and ERR2221205.contigs.RAST.CDS.565 and ERR2221205.contigs.RAST.CDS.563 and unknown genes and ERR2221205.contigs.RAST.CDS.566 and ERR2221205.contigs.RAST.CDS.567 and unknown gene and ERR2221205.contigs.RAST.CDS.564 | -
cytochrome oxidase bd (ubiquinol-8: 2 protons) | 2 proton [cytoplasm] + 0.5 O2 [cytoplasm] + Ubiquinol-8 [cytoplasm] -> Water [cytoplasm] + 2 proton [extracellular] + Ubiquinone-8 [cytoplasm] | several | 1.10.3.14 | (ERR2221205.contigs.RAST.CDS.336 and ERR2221205.contigs.RAST.CDS.335) or (unknown gene and ERR2221205.contigs.RAST.CDS.337 and ERR2221205.contigs.RAST.CDS.338 and unknown genes | -
hydrogenase (ubiquinone-8: 2 protons) | Hydrogen [cytoplasm] + 2 proton [cytoplasm] + Ubiquinone-8 [cytoplasm] -> 2 proton [extracellular] + Ubiquinol-8 [cytoplasm] | several | 1.12.99.6 | ERR2221205.contigs.RAST.CDS.335 and unknown genes | -
NADH dehydrogenase (ubiquinone-8 ) | proton + Nicotinamide adenine dinucleotide - reduced + Ubiquinone-8 -> Nicotinamide adenine dinucleotide + Ubiquinol-8 | cytoplasm | 1.6.5.3 | ERR2221205.contigs.RAST.CDS.1759 | -
NADH dehydrogenase (demethylmenaquinone-8 & 0 protons) | 2-Demethylmenaquinone 8 + proton + Nicotinamide adenine dinucleotide - reduced -> 2-Demethylmenaquinol 8 + Nicotinamide adenine dinucleotide | cytoplasm | 1.6.5.3 | ERR2221205.contigs.RAST.CDS.1759 | -
cytochrome oxidase bd (menaquinol-8: 2 protons) | 2 proton [cytoplasm] + Menaquinol 8 [cytoplasm] + 0.5 O2 [cytoplasm] -> Water [cytoplasm] + 2 proton [extracellular] + Menaquinone 8 [cytoplasm] | several | 1.10.3.12 | ERR2221205.contigs.RAST.CDS.335 or ERR2221205.contigs.RAST.CDS.336 | -
NADH dehydrogenase (menaquinone-8 & 0 protons) | proton + Menaquinone 8 + Nicotinamide adenine dinucleotide - reduced -> Menaquinol 8 + Nicotinamide adenine dinucleotide | cytoplasm | 1.6.5.3 | ERR2221205.contigs.RAST.CDS.1759 | -

Genes: ERR2221205.contigs.RAST.CDS.565, ERR2221205.contigs.RAST.CDS.563, ERR2221205.contigs.RAST.CDS.566, ERR2221205.contigs.RAST.CDS.567, ERR2221205.contigs.RAST.CDS.564, ERR2221205.contigs.RAST.CDS.336, ERR2221205.contigs.RAST.CDS.335, ERR2221205.contigs.RAST.CDS.337, ERR2221205.contigs.RAST.CDS.338, ERR2221205.contigs.RAST.CDS.1759